# Predicted complex ANXA3-APCS-CADPS2-CEACAM5 and others
Organism: Homo sapiens
Complex Portal accession: CPX-21924

Components:
1. APCS (Serum amyloid P-component, UniProt P02743)
2. CEACAM5 (Cell adhesion molecule CEACAM5, UniProt P06731)
3. ANXA3 (Annexin A3, UniProt P12429)
4. CADPS2 (Calcium-dependent secretion activator 2, UniProt Q86UW7)
5. GNG8 (Guanine nucleotide-binding protein G(I)/G(S)/G(O) subunit gamma-8, UniProt Q9UK08)

hu.MAP: huMAP3_08049.1
Evidence: machine learning method evidence used in automatic assertion (ECO:0008004)